Organism: Mycoplana azooxidifex. Proteins placed by automatic annotation (unreviewed entries).

Sub-pathway: sulfite from sulfate
Step 1 of 3: sulfate adenylyltransferase (EC 2.7.7.4). Genes: cysD (GGQ64_001161, A0A7W6DBP3), cysD (GGQ64_004714, A0A7W6GLJ3)
  sulfate + ATP + H(+) = adenosine 5'-phosphosulfate + diphosphate [RHEA:18133]
Step 1 of 3: sulfate adenylyltransferase (EC 2.7.7.4); adenylyl-sulfate kinase (EC 2.7.1.25). Genes: cysN (GGQ64_001160, A0A7W6DA20), cysC (GGQ64_004715, A0A7W6GLQ4)
  sulfate + ATP + H(+) = adenosine 5'-phosphosulfate + diphosphate [RHEA:18133]
  adenosine 5'-phosphosulfate + ATP = 3'-phosphoadenylyl sulfate + ADP + H(+) [RHEA:24152]

Pathway: hydrogen sulfide biosynthesis (sulfur metabolism) in Mycoplana azooxidifex.
